One subsystem of EMBL GEMs Candidimonas bauzanensis CGMCC 1 10190, a genome-scale metabolic model of Candidimonas bauzanensis CGMCC 1 10190: 10 reactions and 19 genes.
The model file names no subsystems; reactions are grouped by the subsystem or pathway that their identifiers have in BiGG, VMH, KEGG or MetaCyc, so a group may be only a fragment of its pathway.

1. Oxoglutarate dehydrogenase (dihydrolipoamide S-succinyltransferase), EC 2.3.1.61
   CoA + S Succinyldihydrolipoamide => Succinyl-CoA + Dihydrolipoamide  (cytosol)
   Genes: WP_073108288.1

2. Succinyl-CoA synthetase (ADP-forming), EC 6.2.1.5
   ATP + CoA + Succinate <=> ADP + Phosphate + Succinyl-CoA  (cytosol)
   Genes: WP_073101143.1 and WP_073101146.1

3. Fumarase, EC 4.2.1.2
   Fumarate + H2O <=> L-Malate  (cytosol)
   Genes: WP_073103223.1 or WP_073105510.1

4. Malate dehydrogenase, EC 1.1.1.37
   L-Malate + NAD+ <=> H+ + NADH + Oxaloacetate  (cytosol)
   Genes: WP_073103004.1 or WP_073108259.1

5. Citrate synthase, EC 2.3.3.3
   Acetyl-CoA + H2O + Oxaloacetate => Citrate + CoA + H+  (cytosol)
   Genes: WP_073108279.1

6. Aconitase, EC 4.2.1.3
   Citrate <=> Isocitrate  (cytosol)
   Genes: WP_073102346.1 or WP_073107458.1 or WP_073107462.1 or (WP_073104732.1 and WP_084136118.1)

7. Aconitase (half-reaction B, Isocitrate hydro-lyase), EC 4.2.1.3
   Cis-Aconitate + H2O <=> Isocitrate  (cytosol)
   Genes: WP_073102500.1 or WP_073106047.1 or WP_073107458.1 or WP_073107462.1

8. Isocitrate dehydrogenase (NADP), EC 1.1.1.42
   Isocitrate + NADP+ <=> 2-Oxoglutarate + CO2 + NADPH  (cytosol)
   Genes: WP_073105723.1

9. 2-Oxogluterate dehydrogenase, EC 2.3.1.61
   2-Oxoglutarate + CoA + NAD+ => CO2 + NADH + Succinyl-CoA  (cytosol)
   Genes: (WP_073107050.1 and WP_073108285.1 and WP_073108288.1) or (WP_073108285.1 and WP_073108288.1 and WP_073108291.1)

10. Aconitase (half-reaction A, Citrate hydro-lyase), EC 4.2.1.3
   Citrate <=> Cis-Aconitate + H2O  (cytosol)
   Genes: WP_073102500.1 or WP_073106047.1 or WP_073107458.1 or WP_073107462.1

Subsystem: Citric Acid Cycle